Pathway: Protein export - Botrimarina mediterranea
KEGG pathway bmei03060
Organism: Botrimarina mediterranea (Prokaryotes > Bacteria > Planctomycetota > Botrimarina)
Derived from the reference map by orthology, which does not show that the pathway is active here.
Class: Genetic Information Processing > Folding, sorting and degradation

## Genes
  secY (Spa11_44490): Protein translocase subunit SecY [K03076]
  Spa11_12770: preprotein translocase subunit SecG [K03075]
  Spa11_36850: preprotein translocase subunit YajC [K03210]
  Spa11_28110: preprotein translocase subunit SecA [K03070; EC 7.4.2.8]
  Spa11_40240: preprotein translocase subunit SecA [K03070; EC 7.4.2.8]
  ffh (Spa11_09230): Signal recognition particle protein [K03106; EC 3.6.5.4]
  ftsY (Spa11_18060): Signal recognition particle receptor FtsY [K03110]
  Spa11_35880: twin arginine translocase protein A [K03116]
  tatC2 (Spa11_31440): Sec-independent protein translocase protein TatCy [K03118]
  sipV (Spa11_06300): Signal peptidase I V [K03100; EC 3.4.21.89]
  Spa11_26110: lipoprotein signal peptidase [K03101; EC 3.4.23.36]
